Ubiquinone biosynthesis in Planktothrix agardhii No.976

Genome GCF_904830935.1 (Cyanobacteriota); 8 of 9 orthologous groups present.

- UbiC, Chorismate lyase (COG3161; EC 4.1.3.40): NMG88_RS17630 (WP_227351486.1, 199 aa)
- UbiA, 4-hydroxybenzoate polyprenyltransferase (COG0382; EC 2.5.1.39): NMG88_RS04700 (WP_043938612.1, 335 aa), NMG88_RS12585 (WP_254035470.1, 361 aa), NMG88_RS13045 (WP_042154839.1, 293 aa), NMG88_RS13405 (WP_254035519.1, 337 aa)
- UbiD, 3-polyprenyl-4-hydroxybenzoate decarboxylase catalytic subunit (COG0043; EC 4.1.1.98): NMG88_RS05860 (WP_227357811.1, 502 aa)
- UbiX, 3-polyprenyl-4-hydroxybenzoate decarboxylase partner subunit (COG0163; EC 2.5.1.129): NMG88_RS06070 (WP_042152694.1, 192 aa)
- UbiH, 2-polyprenyl-6-methoxyphenol hydroxylase (COG0654; EC 1.14.13.240): NMG88_RS03405 (WP_254035112.1, 389 aa), NMG88_RS08645 (WP_254035322.1, 417 aa)
- AarF, Probable protein kinase of UbiI (COG0661): NMG88_RS15915 (WP_227365633.1, 553 aa), NMG88_RS15940 (WP_042154092.1, 559 aa), NMG88_RS16470 (WP_254035819.1, 570 aa), NMG88_RS20020 (WP_227381180.1, 684 aa)
- UbiG, 2-polyprenyl-6-hydroxyphenol methylase (COG2227; EC 2.1.1.222): NMG88_RS05865 (WP_254035807.1, 2709 aa), NMG88_RS07670 (WP_227350368.1, 528 aa), NMG88_RS10025 (WP_042155536.1, 230 aa), NMG88_RS15140 (WP_227350655.1, 344 aa), NMG88_RS18450 (WP_235751298.1, 235 aa), NMG88_RS19240 (WP_193372713.1, 401 aa), NMG88_RS21685 (WP_254035830.1, 1374 aa)
- COQ4, Ubiquinone biosynthesis protein COQ4 (COG5031; EC 4.1.1.130): NMG88_RS10215 (WP_227350998.1, 212 aa)
Not found in this genome: COQ7 (COG2941)
